Bacteriochlorophyll biosynthesis in Loktanella atrilutea

Class: Porphyrin-containing compound metabolism. Proteins placed by automatic annotation (unreviewed entries).

Member: magnesium chelatase (EC 6.6.1.1). Genes: SAMN05444339_110110 (A0A1M5DRR8)
  protoporphyrin IX + Mg(2+) + ATP + H2O = Mg-protoporphyrin IX + ADP + phosphate + 3 H(+) [RHEA:13961]
Member: chlorophyllide a reductase (EC 1.3.7.15). Genes: SAMN05444339_10318 (A0A1M4Y7Q5)
  3-deacetyl-3-(1-hydroxyethyl)bacteriochlorophyllide a + 2 oxidized [2Fe-2S]-[ferredoxin] + ADP + phosphate = 3-devinyl-3-(1-hydroxyethyl)chlorophyllide a + 2 reduced [2Fe-2S]-[ferredoxin] + ATP + H2O + H(+) [RHEA:48948]
  3-deacetyl-3-vinylbacteriochlorophyllide a + 2 oxidized [2Fe-2S]-[ferredoxin] + ADP + phosphate = chlorophyllide a + 2 reduced [2Fe-2S]-[ferredoxin] + ATP + H2O + H(+) [RHEA:37051]
  bacteriochlorophyllide a + 2 oxidized [2Fe-2S]-[ferredoxin] + ADP + phosphate = 3-acetyl-3-devinylchlorophyllide a + 2 reduced [2Fe-2S]-[ferredoxin] + ATP + H2O + H(+) [RHEA:48944]
Other members. Genes: SAMN05444339_10319 (A0A1M4Y6T1)
